UDP-N-acetyl-alpha-D-glucosamine biosynthesis in Petrotoga halophila DSM 16923

Class: Nucleotide-sugar biosynthesis. Proteins placed by automatic annotation (unreviewed entries).

Sub-pathway: UDP-N-acetyl-alpha-D-glucosamine from N-acetyl-alpha-D-glucosamine 1-phosphate
Step 1 of 1: UDP-N-acetylglucosamine diphosphorylase (EC 2.7.7.23); glucosamine-1-phosphate N-acetyltransferase (EC 2.3.1.157). Genes: glmU (AA81_09090, A0A2S5EG36)
  N-acetyl-alpha-D-glucosamine 1-phosphate + UTP + H(+) = UDP-N-acetyl-alpha-D-glucosamine + diphosphate [RHEA:13509]
  alpha-D-glucosamine 1-phosphate + acetyl-CoA = N-acetyl-alpha-D-glucosamine 1-phosphate + CoA + H(+) [RHEA:13725]
